Organism: Cellulomonas fimi. Proteins placed by automatic annotation (unreviewed entries).

Sub-pathway: glycine from L-serine
Step 1 of 1: glycine hydroxymethyltransferase (EC 2.1.2.1). Genes: glyA (HIR71_01910, A0A7Y0QG94)
  (6R)-5,10-methylene-5,6,7,8-tetrahydrofolate + glycine + H2O = (6S)-5,6,7,8-tetrahydrofolate + L-serine [RHEA:15481]

Pathway: glycine biosynthesis (amino-acid biosynthesis) in Cellulomonas fimi.
